Organism: Bifidobacterium criceti. Proteins placed by automatic annotation (unreviewed entries).

Sub-pathway: nicotinate D-ribonucleotide from nicotinate
Step 1 of 1: nicotinate phosphoribosyltransferase (EC 6.3.4.21). Genes: B1526_0803 (A0A2A2EFV2)
  5-phospho-alpha-D-ribose 1-diphosphate + nicotinate + ATP + H2O = nicotinate beta-D-ribonucleotide + ADP + phosphate + diphosphate [RHEA:36163]

Sub-pathway: deamido-NAD(+) from nicotinate D-ribonucleotide
Step 1 of 1: nicotinate-nucleotide adenylyltransferase (EC 2.7.7.18). Genes: nadD (B1526_1257, A0A2A2EE77)
  nicotinate beta-D-ribonucleotide + ATP + H(+) = deamido-NAD(+) + diphosphate [RHEA:22860]

Sub-pathway: NAD(+) from deamido-NAD(+) (L-Gln route)
Step 1 of 1: NAD(+) synthase (glutamine-hydrolyzing) (EC 6.3.5.1). Genes: B1526_1685 (A0A2A2ED78), nadE (B1526_1603, A0A2A2EDJ6)
  deamido-NAD(+) + L-glutamine + ATP + H2O = L-glutamate + AMP + diphosphate + NAD(+) + H(+) [RHEA:24384]

Pathway: NAD(+) biosynthesis (cofactor biosynthesis) in Bifidobacterium criceti.
